Organism: Mus musculus (translated from human by orthology)
Evidence: text mining, prediction, high-throughput screens or automatic expansion of pathway diagrams; not curated as such by hand

Text-mined or predicted regulation:
Transcription factors without a cited paper, each regulates transcription of [this gene product]: Cebpa, Ctcf, Egr1, Esr1, Hnf4a, Mitf, Prdm14, Tfap2c [PAZAR, DoRothEA confidence D]; Prox1, Srebf2 [ReMap, DoRothEA confidence D]

Target: Myh7b
Identifier: A2AQP0
Protein name: Myosin-7B